MapMan bin: Protein homeostasis > ubiquitin-proteasome system > ubiquitin-fold protein conjugation > SUMO conjugation (sumoylation) > SUMO activating E1 heterodimer > small component SAE1
Species: Prasinoderma coloniale
Database: MapMan bin assignment (PLAZA 5.0)
Identifier: 19.2.2.2.2.1
Parent bin: Protein homeostasis > ubiquitin-proteasome system > ubiquitin-fold protein conjugation > SUMO conjugation (sumoylation) > SUMO activating E1 heterodimer

Genes assigned to this bin (1):
- PRCOL_00001407
